Fatty acid biosynthesis in Phocoena sinus

Class: Lipid metabolism. Proteins placed by automatic annotation (unreviewed entries).

Member: beta-ketoacyl-[acyl-carrier-protein] synthase I (EC 2.3.1.41). Genes: OXSM (A0A8C9BCN2)
  a fatty acyl-[ACP] + malonyl-[ACP] + H(+) = a 3-oxoacyl-[ACP] + holo-[ACP] + CO2 [RHEA:22836]
  decanoyl-[ACP] + malonyl-[ACP] + H(+) = 3-oxododecanoyl-[ACP] + holo-[ACP] + CO2 [RHEA:41868]
  hexanoyl-[ACP] + malonyl-[ACP] + H(+) = 3-oxooctanoyl-[ACP] + holo-[ACP] + CO2 [RHEA:41836]
  dodecanoyl-[ACP] + malonyl-[ACP] + H(+) = 3-oxotetradecanoyl-[ACP] + holo-[ACP] + CO2 [RHEA:41884]
  tetradecanoyl-[ACP] + malonyl-[ACP] + H(+) = 3-oxohexadecanoyl-[ACP] + holo-[ACP] + CO2 [RHEA:41900]
  octanoyl-[ACP] + malonyl-[ACP] + H(+) = 3-oxodecanoyl-[ACP] + holo-[ACP] + CO2 [RHEA:41852]
  butanoyl-[ACP] + malonyl-[ACP] + H(+) = 3-oxohexanoyl-[ACP] + holo-[ACP] + CO2 [RHEA:41820]
Member: very-long-chain 3-oxoacyl-CoA synthase (EC 2.3.1.199). Genes: ELOVL1 (A0A8C9B4L2), ELOVL4 (A0A8C9BQ73), ELOVL7 (A0A8C9DZJ2)
  a very-long-chain acyl-CoA + malonyl-CoA + H(+) = a very-long-chain 3-oxoacyl-CoA + CO2 + CoA [RHEA:32727]
Member: very-long-chain 3-oxoacyl-CoA synthase (EC 2.3.1.199). Genes: ELOVL6 (A0A8C9BC46)
  a very-long-chain acyl-CoA + malonyl-CoA + H(+) = a very-long-chain 3-oxoacyl-CoA + CO2 + CoA [RHEA:32727]
  hexadecanoyl-CoA + malonyl-CoA + H(+) = 3-oxooctadecanoyl-CoA + CO2 + CoA [RHEA:35315]
  (9Z,12Z)-octadecadienoyl-CoA + malonyl-CoA + H(+) = (11Z,14Z)-3-oxoicosa-11,14-dienoyl-CoA + CO2 + CoA [RHEA:36503]
  (9Z,12Z,15Z)-octadecatrienoyl-CoA + malonyl-CoA + H(+) = (11Z,14Z,17Z)-3-oxoeicosatrienoyl-CoA + CO2 + CoA [RHEA:36523]
  (9Z)-octadecenoyl-CoA + malonyl-CoA + H(+) = 3-oxo-(11Z)-eicosenoyl-CoA + CO2 + CoA [RHEA:36511]
  (9Z)-hexadecenoyl-CoA + malonyl-CoA + H(+) = 3-oxo-(11Z)-octadecenoyl-CoA + CO2 + CoA [RHEA:39675]
  dodecanoyl-CoA + malonyl-CoA + H(+) = 3-oxotetradecanoyl-CoA + CO2 + CoA [RHEA:60140]
  tetradecanoyl-CoA + malonyl-CoA + H(+) = 3-oxohexadecanoyl-CoA + CO2 + CoA [RHEA:39167]
Member: very-long-chain (3R)-3-hydroxyacyl-CoA dehydratase (EC 4.2.1.134). Genes: HACD3 (A0A8C9B1Q5), HACD4 (A0A8C9B600), HACD1 (A0A8C9B7P2), HACD2 (A0A8C9BN77)
  a very-long-chain (3R)-3-hydroxyacyl-CoA = a very-long-chain (2E)-enoyl-CoA + H2O [RHEA:45812]
  (3R)-hydroxyhexadecanoyl-CoA = (2E)-hexadecenoyl-CoA + H2O [RHEA:39159]
